EMBL GEMs Acinetobacter soli GFJ2: Fatty acid activation
Organism: Acinetobacter soli GFJ2
3 reactions and 2 genes.
The model file names no subsystems; reactions are grouped by the subsystem or pathway that their identifiers have in BiGG, VMH, KEGG or MetaCyc, so a group may be only a fragment of its pathway.

1. Fatty acid  CoA ligase  hexadecanoate (FACOAL160), EC 6.2.1.3
   ATP + CoA + Hexadecanoate (n-C16:0) -> AMP + Palmitoyl-CoA (n-C16:0CoA) + Diphosphate  (cytosol)
   Genes: WP_076032485.1 or WP_076033654.1

2. Fatty acid  CoA ligase  hexadecenoate (FACOAL161)
   ATP + CoA + Hexadecenoate (n-C16:1) -> AMP + Hexadecenoyl-CoA (n-C16:1CoA) + Diphosphate  (cytosol)
   Genes: WP_076032485.1 or WP_076033654.1

3. Fatty acid  CoA ligase  octadecenoate (FACOAL181)
   ATP + CoA + Octadecenoate (n-C18:1) -> AMP + Octadecenoyl-CoA (n-C18:1CoA) + Diphosphate  (cytosol)
   Genes: WP_076032485.1 or WP_076033654.1

Genes: WP_076032485.1, WP_076033654.1